A KEGG organism pathway
Organism: Thiomicrorhabdus xiamenensis (Prokaryotes > Bacteria > other Gammaproteobacteria > Thiomicrorhabdus)
The steps and any description are KEGG's general ones. This genome's genes are matched to them by orthology.

Reactions:
  UDP-glucose <=> UDP-glucuronate. UDP-glucose + H2O + 2 NAD+ <=> UDP-glucuronate + 2 NADH + 2 H+ (R00286, EC 1.1.1.22). Catalysed by UDPglucose 6-dehydrogenase: HQN79_09455, HQN79_09620.
  D-Glucose 1-phosphate => UDP-glucose. UTP + D-Glucose 1-phosphate <=> Diphosphate + UDP-glucose (R00289, EC 2.7.7.9). Catalysed by UTP--glucose-1-phosphate uridylyltransferase: galU (HQN79_09610).
  D-Ribulose 5-phosphate <=> D-Xylulose 5-phosphate (R01529, EC 5.1.3.1). Catalysed by ribulose-phosphate 3-epimerase: rpe (HQN79_10740).
  D-Ribulose <=> D-Ribulose 5-phosphate. ATP + D-Ribulose <=> ADP + D-Ribulose 5-phosphate (R01526, EC 2.7.1.47). Catalysed by D-ribulokinase: HQN79_06080.

Name of this pathway: Pentose and glucuronate interconversions - Thiomicrorhabdus xiamenensis
KEGG pathway txa00040
Class: Metabolism > Carbohydrate metabolism
